MapMan bin: Protein biosynthesis > translation elongation > eEF2 mRNA-translocation factor activity > regulatory eEF2 diphthamide-modification > diphthamide synthetase (DPH6)
Species: Citrus clementina
Database: MapMan bin assignment (PLAZA 5.0)
Identifier: 17.5.2.2.6
Parent bin: Protein biosynthesis > translation elongation > eEF2 mRNA-translocation factor activity > regulatory eEF2 diphthamide-modification

Genes assigned to this bin (1):
- LOC18047382 (diphthine--ammonia ligase)
